Exopolysaccharide biosynthesis - Atribacter laminatus
KEGG pathway alam00543
Organism: Atribacter laminatus (Prokaryotes > Bacteria > Atribacterota > Atribacter)
Genes are placed on KEGG's reference pathway by orthology. The organism may not use every step.
Class: Metabolism > Glycan biosynthesis and metabolism

Extracellular polysaccharides or exopolysaccharides (EPS) are diverse macromolecules synthesized by microorganisms and secreted into the surrounding environment. Major parts of biofilms for bacterial communities are formed by exopolysaccharides, such as colonic acid, alginate, Psl polysaccharide, poly-N-acetyl-glucosamine and vibrio polysaccharide. Other examples of EPSs include amylovoran and stewartan in plant-pathogenic bacteria, as well as industrially used xanthan.

Genes:
* kanE (RT761_00516): Alpha-D-kanosaminyltransferase [K16703; EC 2.4.-.-]
* tagO (RT761_02076): putative undecaprenyl-phosphate N-acetylglucosaminyl 1-phosphate transferase [K02851; EC 2.7.8.33, 2.7.8.35]
* cysE (RT761_00403): Serine acetyltransferase [K00640; EC 2.3.1.30]
